# Cytoskeleton organisation > microtubular network > Kinesin microtubule-based motor protein activities > motor protein (Kinesin-8)

Organism: Allium sativum
Source: MapMan bin assignment (PLAZA 5.0)

Genes assigned to this bin (2):
- Asa4G00767
- Asa2G01279

Identifier: 20.1.3.7
Parent bin: Cytoskeleton organisation > microtubular network > Kinesin microtubule-based motor protein activities
